EMBL GEMs Sphingopyxis fribergensis Kp5 2: Threonine and Lysine Metabolism
Organism: Sphingopyxis fribergensis Kp5 2
13 reactions and 18 genes.
The model file names no subsystems; reactions are grouped by the subsystem or pathway that their identifiers have in BiGG, VMH, KEGG or MetaCyc, so a group may be only a fragment of its pathway.

- L-Aspartate + ATP <-> 4-Phospho-L-aspartate + ADP in the cytosol. Aspartate kinase (EC 2.7.2.4), encoded by WP_039575721.1 or WP_039576236.1.
- L-Aspartate 4-semialdehyde + NADP+ + Phosphate <-> 4-Phospho-L-aspartate + H+ + NADPH in the cytosol. Aspartate-semialdehyde dehydrogenase (EC 1.2.1.11), encoded by WP_039577024.1.
- L-Allo-threonine + NADP+ <-> L-2-Amino-3-oxobutanoate + H+ + NADPH in the cytosol. L-allo-threonine dehydrogenase (EC 1.1.1.381), encoded by WP_039572458.1 or WP_039574649.1.
- L-Homoserine + NADP+ <-> L-Aspartate 4-semialdehyde + H+ + NADPH in the cytosol. Homoserine dehydrogenase (NADPH) (EC 1.1.1.3), encoded by WP_052208704.1.
- L-Aspartate 4-semialdehyde + Pyruvate -> 2,3-Dihydrodipicolinate + H+ + 2 H2O in the cytosol. Dihydrodipicolinate synthase, encoded by WP_039575069.1.
- 2,3-Dihydrodipicolinate + H+ + NADPH -> NADP+ + 2,3,4,5-Tetrahydrodipicolinate in the cytosol. Dihydrodipicolinate reductase (NADPH) (EC 1.3.1.26), encoded by WP_039579067.1.
- H2O + Succinyl-CoA + 2,3,4,5-Tetrahydrodipicolinate -> CoA + N-Succinyl-2-L-amino-6-oxoheptanedioate in the cytosol. Tetrahydrodipicolinate succinylase (EC 2.3.1.117), encoded by WP_039578250.1.
- 2-Oxoglutarate + N-Succinyl-LL-2,6-diaminoheptanedioate <-> L-Glutamate + N-Succinyl-2-L-amino-6-oxoheptanedioate in the cytosol. Succinyldiaminopimelate transaminase (EC 2.6.1.17), encoded by WP_039573523.1.
- ATP + L-Homoserine -> ADP + H+ + O-Phospho-L-homoserine in the cytosol. Homoserine kinase (EC 2.7.1.39), encoded by WP_039574237.1.
- H2O + O-Phospho-L-homoserine -> Phosphate + L-Threonine in the cytosol. Threonine synthase (EC 4.2.3.1), encoded by WP_039573085.1.
- H2O + N-Succinyl-LL-2,6-diaminoheptanedioate -> LL-2,6-Diaminoheptanedioate + Succinate in the cytosol. Succinyl-diaminopimelate desuccinylase (EC 3.5.1.18), encoded by WP_039570324.1 or WP_039573863.1 or WP_039576677.1.
- LL-2,6-Diaminoheptanedioate <-> Meso-2,6-Diaminoheptanedioate in the cytosol. Diaminopimelate epimerase (EC 5.1.1.7), encoded by WP_039577050.1.
- Meso-2,6-Diaminoheptanedioate + H+ -> CO2 + L-Lysine in the cytosol. Diaminopimelate decarboxylase (EC 4.1.1.20), encoded by WP_039576005.1 or WP_039576532.1.

Genes: WP_039577024.1, WP_039575721.1, WP_039576236.1, WP_039572458.1, WP_039574649.1, WP_039576005.1, WP_039576532.1, WP_039577050.1, WP_039579067.1, WP_039575069.1, WP_052208704.1, WP_039574237.1, WP_039570324.1, WP_039573863.1, WP_039576677.1, WP_039573523.1, WP_039578250.1, WP_039573085.1